Organism: Lonicera japonica
Source: MapMan bin assignment (PLAZA 5.0)

Small subunit (1):
Lj5A533G14

Large subunit (3):
Lj1A977G67, Lj7A685G50, Lju926A2T24

MapMan bin: RNA biosynthesis > RNA polymerase III-dependent transcription > TFIIIf transcription factor heterodimer
Identifier: 15.4.6
Parent bin: RNA biosynthesis > RNA polymerase III-dependent transcription
Child terms with annotated genes: RNA biosynthesis > RNA polymerase III-dependent transcription > TFIIIf transcription factor heterodimer > small subunit (1); RNA biosynthesis > RNA polymerase III-dependent transcription > TFIIIf transcription factor heterodimer > large subunit (3)
